Carbohydrate-active enzymes of one genome, by CAZy family (locus or protein name [GenBank protein]).
Glycoside Hydrolases (GH) in 53 proteins; GlycosylTransferases (GT) in 42 proteins; Carbohydrate Esterases (CE) in 5 proteins; Auxiliary Activitys (AA) in 1 proteins; Carbohydrate-Binding Modules (CBM) in 18 proteins

GH1
  KCIHNNCF_02143 (GmuD) [CAJ1844878.1]
GH2
  KCIHNNCF_02413 (Lacz_2) [CAJ1855047.1]
GH3
  KCIHNNCF_00924 (BglB) [CAJ1798307.1]
GH4
  KCIHNNCF_02576 (AglB) [CAJ1861511.1]
GH9
  KCIHNNCF_01506 [CAJ1820687.1]
GH13
  KCIHNNCF_04086 (TaM) [CAJ1918249.1]
  KCIHNNCF_01879 [CAJ1835113.1]
  KCIHNNCF_01526 (Glgb_1) [CAJ1821493.1]
  KCIHNNCF_03157 (NplT) [CAJ1884219.1]
  KCIHNNCF_03939 (MalL) [CAJ1913899.1]
  KCIHNNCF_02135 (TreC) [CAJ1844540.1]
GH16
  KCIHNNCF_03901 (Glpq_2) (fragment) [CAJ1912792.1]
GH18
  KCIHNNCF_01736 (Chia_2) [CAJ1829689.1]
GH19+CBM5
  KCIHNNCF_00524 [CAJ1783440.1]
GH20
  KCIHNNCF_01510 (ExoI) [CAJ1820856.1]
  KCIHNNCF_01219 (Chb_1) [CAJ1809506.1]
  KCIHNNCF_01236 (Chb_2) [CAJ1810125.1]
GH23
  KCIHNNCF_01756 (fragment) [CAJ1830428.1]
  KCIHNNCF_00976 (Mltf_2) [CAJ1800226.1]
  KCIHNNCF_02107 (MltC) [CAJ1843665.1]
  KCIHNNCF_00686 (Mltf_1) [CAJ1789319.1]
  KCIHNNCF_02234 [CAJ1848254.1]
  KCIHNNCF_01191 (SlT) [CAJ1808345.1]
  KCIHNNCF_04085 (Mltf_4) [CAJ1918214.1]
  KCIHNNCF_03033 (Mltf_3) [CAJ1879210.1]
GH23+CBM50+CBM50+CBM50
  KCIHNNCF_01186 (MltD) [CAJ1808130.1]
GH24
  KCIHNNCF_00619 [CAJ1786963.1]
GH32
  KCIHNNCF_01396 [CAJ1816568.1]
GH36
  KCIHNNCF_00787 (fragment) [CAJ1793219.1]
  KCIHNNCF_00786 (fragment) [CAJ1793180.1]
GH42
  KCIHNNCF_00754 (BglY) [CAJ1791880.1]
GH53
  KCIHNNCF_00763 (Ganb_2) [CAJ1792234.1]
  KCIHNNCF_00755 (Ganb_1) [CAJ1791923.1]
  KCIHNNCF_00764 (Ganb_3) (fragment) [CAJ1792276.1]
GH73
  KCIHNNCF_04291 (FlgJ) [CAJ1923326.1]
GH77
  KCIHNNCF_03551 (MalQ) [CAJ1900355.1]
GH84
  KCIHNNCF_01289 [CAJ1812332.1]
GH102
  KCIHNNCF_00349 (MltA) [CAJ1777046.1]
GH103
  KCIHNNCF_00546 [CAJ1784296.1]
  KCIHNNCF_03851 (fragment) [CAJ1911002.1]
  KCIHNNCF_01207 (MltB) [CAJ1808979.1]
  KCIHNNCF_03852 (fragment) [CAJ1911042.1]
GH153
  KCIHNNCF_03400 (Pgab_2) [CAJ1894643.1]
GHnc
  KCIHNNCF_03393 [CAJ1894349.1]
  KCIHNNCF_03487 [CAJ1898185.1]
GT1
  KCIHNNCF_03821 (RebG) [CAJ1909950.1]
  KCIHNNCF_01830 [CAJ1833275.1]
GT2
  KCIHNNCF_03401 (PgaC) [CAJ1894683.1]
  KCIHNNCF_04243 [CAJ1922328.1]
  KCIHNNCF_02468 (Arnc_2) [CAJ1857225.1]
  KCIHNNCF_03396 (IcaA) [CAJ1894474.1]
  KCIHNNCF_03702 [CAJ1905708.1]
  KCIHNNCF_04004 [CAJ1915606.1]
  KCIHNNCF_02779 [CAJ1869395.1]
  KCIHNNCF_01720 (Arnc_1) [CAJ1829018.1]
GT4
  KCIHNNCF_04249 (PglA) (fragment) [CAJ1922454.1]
  KCIHNNCF_01229 (MgtA) [CAJ1809827.1]
  KCIHNNCF_04248 (EpsD) [CAJ1922431.1]
  KCIHNNCF_02533 (PglJ) [CAJ1859917.1]
GT4+CE4
  KCIHNNCF_02532 [CAJ1859876.1]
GT4+GT2
  KCIHNNCF_04236 [CAJ1922177.1]
GT5
  KCIHNNCF_02124 (GlgA) [CAJ1844333.1]
GT8
  KCIHNNCF_02467 (GspA) [CAJ1857179.1]
GT9
  KCIHNNCF_02778 [CAJ1869349.1]
  KCIHNNCF_02780 (RfaF) [CAJ1869439.1]
  KCIHNNCF_02529 [CAJ1859730.1]
  KCIHNNCF_02720 [CAJ1867045.1]
  KCIHNNCF_02528 (RfaQ) [CAJ1859684.1]
GT19
  KCIHNNCF_01550 (LpxB) [CAJ1822423.1]
GT25
  KCIHNNCF_02530 [CAJ1859777.1]
GT28
  KCIHNNCF_02222 (MurG) [CAJ1847815.1]
GT30
  KCIHNNCF_02781 (WaaA) [CAJ1869480.1]
GT35
  KCIHNNCF_00663 (Malp_1) [CAJ1788476.1]
GT51
  KCIHNNCF_03578 (MrcB) [CAJ1901432.1]
  KCIHNNCF_03913 (MrcA) [CAJ1913120.1]
  KCIHNNCF_00552 (MtgA) [CAJ1784539.1]
  KCIHNNCF_01055 (PbpC) [CAJ1803240.1]
GT83
  KCIHNNCF_01724 (ArnT) [CAJ1829183.1]
GT84+GH189+GH94
  KCIHNNCF_01618 (NdvB) [CAJ1825149.1]
GT104
  KCIHNNCF_03880 [CAJ1912047.1]
GT119
  KCIHNNCF_02223 (FtsW) [CAJ1847818.1]
  KCIHNNCF_03853 (MrdB) [CAJ1911078.1]
GT121
  KCIHNNCF_02531 [CAJ1859832.1]
GTnc
  KCIHNNCF_04238 [CAJ1922212.1]
  KCIHNNCF_04002 [CAJ1915534.1]
  KCIHNNCF_02476 [CAJ1857592.1]
CE4
  KCIHNNCF_03399 (Pgab_1) (fragment) [CAJ1894597.1]
CE9
  KCIHNNCF_01222 (NagA) [CAJ1809635.1]
CE11
  KCIHNNCF_02217 (LpxC) [CAJ1847630.1]
CEnc
  KCIHNNCF_01228 (Ce2C) [CAJ1809823.1]
AA10+CBM73
  KCIHNNCF_03388 (GbpA) [CAJ1894180.1]
CBM5+CBM5
  KCIHNNCF_01735 (Chia_1) (fragment) [CAJ1829645.1]
CBM5+GH19+CBM73
  KCIHNNCF_01733 [CAJ1829562.1]
CBM34+GH13
  KCIHNNCF_02463 (MalZ) [CAJ1856989.1]
CBM41+CBM48+GH13
  KCIHNNCF_03417 (Glgx_1) [CAJ1895356.1]
CBM48+GH13
  KCIHNNCF_03553 (Glgx_2) [CAJ1900442.1]
  KCIHNNCF_03552 (Glgb_2) [CAJ1900397.1]
CBM50
  KCIHNNCF_01793 [CAJ1831859.1]
  KCIHNNCF_02862 [CAJ1872567.1]
CBM50+CBM50
  KCIHNNCF_01890 [CAJ1835491.1]
CBM73+GH18+CBM5
  KCIHNNCF_03659 [CAJ1904129.1]
CBMnc
  KCIHNNCF_02713 [CAJ1866739.1]
  KCIHNNCF_03461 [CAJ1897130.1]

This is Aeromonas salmonicida isolate MT423.